Organism: Siminovitchia fortis XLM16, genome GCF_030123425.1 (Bacilli); 8 of 9 orthologous groups of one pathway present.

- FolE, GTP cyclohydrolase I (COG0302; EC 3.5.4.16): QNH23_RS05765 (WP_120068057.1, 188 aa), QNH23_RS16735 (WP_120074309.1, 211 aa)
- NIF3, GTP cyclohydrolase II (COG0327; EC 3.5.4.16): QNH23_RS04890 (WP_120068532.1, 372 aa)
- PhoA, Alkaline phosphatase (COG1785; EC 3.1.3.1): QNH23_RS03165 (WP_120075948.1, 538 aa), QNH23_RS17995 (WP_120070740.1, 503 aa)
- FolB, Dihydroneopterin aldolase (COG1539; EC 4.1.2.25): QNH23_RS15680 (WP_283903042.1, 121 aa)
- FolK, 7,8-dihydro-6-hydroxymethylpterin-pyrophosphokinase (COG0801; EC 2.7.6.3): QNH23_RS15675 (WP_120075663.1, 175 aa)
- FolP, Dihydropteroate synthase (COG0294; EC 2.5.1.15): QNH23_RS15685 (WP_120075659.1, 275 aa)
- FolC, Folylpolyglutamate synthase/Dihydrofolate synthase (COG0285; EC 6.3.2.12;EC 6.3.2.17): QNH23_RS03660 (WP_120072706.1, 434 aa)
- FolA, Dihydrofolate reductase (COG0262; EC 1.5.1.3): QNH23_RS06085 (WP_120072980.1, 161 aa), QNH23_RS11890 (WP_120075551.1, 178 aa)
Not found in this genome: FolE2 (COG1469)

Pathway or system: Folate biosynthesis.
